Cysteine and methionine metabolism - Lentzea xerophila
KEGG pathway lxr00270
Organism: Lentzea xerophila (Prokaryotes > Bacteria > Actinomycetota > Lentzea)
Genes are placed on KEGG's reference pathway by orthology. The organism may not use every step.
Only part of this genome's gene assignments is listed here.
Class: Metabolism > Amino acid metabolism

[Methionine degradation (module M00035, partly present)]
Step 1: L-Methionine => S-Adenosyl-L-methionine. Orthophosphate + Diphosphate + S-Adenosyl-L-methionine <=> ATP + L-Methionine + H2O (R00177, EC 2.5.1.6). Catalysed by S-adenosylmethionine synthetase: metK (ACRSBM_11085), metK (ACRSBM_15610), metK (ACRSBM_17210).
Step 2: S-Adenosyl-L-methionine => S-Adenosyl-L-homocysteine. Reaction R04858.
Step 3: S-Adenosyl-L-homocysteine => L-Homocysteine. S-Adenosyl-L-homocysteine + H2O <=> Adenosine + L-Homocysteine (R00192, EC 3.13.2.1). Catalysed by adenosylhomocysteinase: ahcY (ACRSBM_01255), ahcY (ACRSBM_15615).
Step 4: L-Serine + L-Homocysteine => L-Cystathionine. Reaction R01290.

[Further reactions]
* S-Adenosyl-L-methionine => S-Adenosylmethioninamine. S-Adenosyl-L-methionine + H+ <=> S-Adenosylmethioninamine + CO2 (R00178, EC 4.1.1.50). Catalysed by S-adenosylmethionine decarboxylase: speD (ACRSBM_06330).
* S-Methyl-5-thio-D-ribulose 1-phosphate => 2,3-Diketo-5-methylthiopentyl-1-phosphate. S-Methyl-5-thio-D-ribulose 1-phosphate <=> 2,3-Diketo-5-methylthiopentyl-1-phosphate + H2O (R07392, EC 4.2.1.109). Catalysed by methylthioribulose-1-phosphate dehydratase: mtnB (ACRSBM_33415).
* 2,3-Diketo-5-methylthiopentyl-1-phosphate => 1,2-Dihydroxy-5-(methylthio)pent-1-en-3-one. 2,3-Diketo-5-methylthiopentyl-1-phosphate + H2O <=> 1,2-Dihydroxy-5-(methylthio)pent-1-en-3-one + Orthophosphate (R07395, EC 3.1.3.77). Catalysed by enolase-phosphatase E1: mtnC (ACRSBM_33420).
* L-Homoserine => O-Phospho-L-homoserine. ATP + L-Homoserine <=> ADP + O-Phospho-L-homoserine (R01771, EC 2.7.1.39). Catalysed by homoserine kinase: thrB (ACRSBM_02670).
* L-Homocysteine => L-Methionine. 5-Methyltetrahydrofolate + L-Homocysteine <=> Tetrahydrofolate + L-Methionine (R00946, EC 2.1.1.13). Catalysed by 5-methyltetrahydrofolate--homocysteine methyltransferase: metH (ACRSBM_11500), metH (ACRSBM_22530).
* L-Cystathionine <=> L-Cysteine. L-Cystathionine + H2O <=> L-Cysteine + Ammonia + 2-Oxobutanoate (R01001, EC 4.4.1.1). Catalysed by cystathionine gamma-lyase: ACRSBM_04155.
* L-Serine <=> O-Acetyl-L-serine. L-Serine + Acetyl-CoA <=> O-Acetyl-L-serine + CoA (R00586, EC 2.3.1.30). Catalysed by serine O-acetyltransferase: epsC (ACRSBM_14960).
* L-Homocysteine => L-Methionine. S-Methyl-L-methionine + L-Homocysteine <=> 2 L-Methionine (R11063, EC 2.1.1.10). Catalysed by homocysteine S-methyltransferase: mmuM (ACRSBM_12920).
* L-Cysteine <=> Pyruvate. L-Cysteine + H2O <=> Hydrogen sulfide + Pyruvate + Ammonia (R00782, EC 4.4.1.1). Catalysed by cystathionine gamma-lyase: ACRSBM_04155.
* D-Cysteine => Pyruvate. D-Cysteine + H2O <=> Hydrogen sulfide + Ammonia + Pyruvate (R01874, EC 4.4.1.15). Catalysed by D-cysteine desulfhydrase: ACRSBM_08560.
* L-Cystine => Thiocysteine. L-Cystine + H2O <=> Pyruvate + Ammonia + Thiocysteine (R02408, EC 4.4.1.1). Catalysed by cystathionine gamma-lyase: ACRSBM_04155.
* O-Phospho-L-serine <=> 3-Phosphonooxypyruvate. O-Phospho-L-serine + 2-Oxoglutarate <=> 3-Phosphonooxypyruvate + L-Glutamate (R04173, EC 2.6.1.52). Catalysed by phosphoserine aminotransferase: serC (ACRSBM_37370).
* 3-Phosphonooxypyruvate <=> 3-Phospho-D-glycerate. 3-Phospho-D-glycerate + NAD+ <=> 3-Phosphonooxypyruvate + NADH + H+ (R01513, EC 1.1.1.95). Catalysed by D-3-phosphoglycerate dehydrogenase / 2-oxoglutarate reductase: serA (ACRSBM_04020).
* 1-Aminocyclopropane-1-carboxylate => 2-Oxobutanoate. 1-Aminocyclopropane-1-carboxylate + H2O <=> 2-Oxobutanoate + Ammonia (R00997, EC 3.5.99.7). Catalysed by 1-aminocyclopropane-1-carboxylate deaminase: ACRSBM_29755.

[Modules complete in this genome]
* Cysteine biosynthesis, serine => cysteine (M00021)
